Organism: Brassica oleracea
Source: MapMan bin assignment (PLAZA 5.0)

Genes assigned to this bin (2):
- BolC4t25550H
- BolC6t37281H

MapMan bin: RNA processing > messenger ribonucleoparticle (mRNP) export > mRNP remodeling > ATP-dependent helicase (DBP5/LOS4)
Identifier: 16.10.3.1
Parent bin: RNA processing > messenger ribonucleoparticle (mRNP) export > mRNP remodeling
